Organism: Lolium perenne
Source: MapMan bin assignment (PLAZA 5.0)

Genes assigned to this bin (5):
V3.Lp_chr1_0G4476, V3.Lp_chr1_0G4488, V3.Lp_chr4_0G14836, V3.Lp_chr7_0.1G8296, V3.Lp_chr7_0.1G8300

MapMan bin: Lipid metabolism > lipid degradation > fatty acid degradation > core beta-oxidation > acyl CoA oxidase (ACX)
Identifier: 5.7.3.2.1
Parent bin: Lipid metabolism > lipid degradation > fatty acid degradation > core beta-oxidation
